Organism: Blastococcus tunisiensis. Proteins placed by automatic annotation (unreviewed entries).

Sub-pathway: 4-amino-2-methyl-5-diphosphomethylpyrimidine from 5-amino-1-(5-phospho-D-ribosyl)imidazole
Step 2 of 3: hydroxymethylpyrimidine kinase (EC 2.7.1.49); phosphooxymethylpyrimidine kinase (EC 2.7.4.7). Genes: SAMN05216574_10799 (A0A1I2EKR1), SAMN05216574_11912 (A0A1I2K0U5), SAMN05216574_1207 (A0A1I2KCS4)
  4-amino-5-hydroxymethyl-2-methylpyrimidine + ATP = 4-amino-2-methyl-5-(phosphooxymethyl)pyrimidine + ADP + H(+) [RHEA:23096]
  4-amino-2-methyl-5-(phosphooxymethyl)pyrimidine + ATP = 4-amino-2-methyl-5-(diphosphooxymethyl)pyrimidine + ADP [RHEA:19893]

Sub-pathway: 4-methyl-5-(2-phosphoethyl)-thiazole from 5-(2-hydroxyethyl)-4-methylthiazole
Step 1 of 1: hydroxyethylthiazole kinase (EC 2.7.1.50). Genes: thiM (SAMN05216574_11910, A0A1I2K2X4), thiM (SAMN05216574_1209, A0A1I2K9S8)
  5-(2-hydroxyethyl)-4-methylthiazole + ATP = 4-methyl-5-(2-phosphooxyethyl)-thiazole + ADP + H(+) [RHEA:24212]

Sub-pathway: thiamine phosphate from 4-amino-2-methyl-5-diphosphomethylpyrimidine and 4-methyl-5-(2-phosphoethyl)-thiazole
Step 1 of 1: thiamine phosphate synthase (EC 2.5.1.3). Genes: thiE (SAMN05216574_107104, A0A1I2EME3)
  4-methyl-5-(2-phosphooxyethyl)-thiazole + 4-amino-2-methyl-5-(diphosphooxymethyl)pyrimidine + H(+) = thiamine phosphate + diphosphate [RHEA:22328]
  2-[(2R,5Z)-2-carboxy-4-methylthiazol-5(2H)-ylidene]ethyl phosphate + 4-amino-2-methyl-5-(diphosphooxymethyl)pyrimidine + 2 H(+) = thiamine phosphate + CO2 + diphosphate [RHEA:47844]
  2-(2-carboxy-4-methylthiazol-5-yl)ethyl phosphate + 4-amino-2-methyl-5-(diphosphooxymethyl)pyrimidine + 2 H(+) = thiamine phosphate + CO2 + diphosphate [RHEA:47848]
Step 1 of 1: thiamine phosphate synthase (EC 2.5.1.3). Genes: thiE (SAMN05216574_11911, A0A1I2K0S6), thiE (SAMN05216574_1208, A0A1I2K720)
  2-(2-carboxy-4-methylthiazol-5-yl)ethyl phosphate + 4-amino-2-methyl-5-(diphosphooxymethyl)pyrimidine + 2 H(+) = thiamine phosphate + CO2 + diphosphate [RHEA:47848]
  4-methyl-5-(2-phosphooxyethyl)-thiazole + 4-amino-2-methyl-5-(diphosphooxymethyl)pyrimidine + H(+) = thiamine phosphate + diphosphate [RHEA:22328]
  2-[(2R,5Z)-2-carboxy-4-methylthiazol-5(2H)-ylidene]ethyl phosphate + 4-amino-2-methyl-5-(diphosphooxymethyl)pyrimidine + 2 H(+) = thiamine phosphate + CO2 + diphosphate [RHEA:47844]

Sub-pathway: thiamine diphosphate from thiamine phosphate
Step 1 of 1: thiamine-phosphate kinase (EC 2.7.4.16). Genes: thiL (SAMN05216574_105207, A0A1I2CX04)
  thiamine phosphate + ATP = thiamine diphosphate + ADP [RHEA:15913]

Not placed at a step:
Member: glycine oxidase (EC 1.4.3.19). Genes: SAMN05216574_107103 (A0A1I2EM41)
  glycine + O2 + H2O = glyoxylate + H2O2 + NH4(+) [RHEA:11532]
Member: phosphomethylpyrimidine synthase (EC 4.1.99.17). Genes: thiC (SAMN05216574_11916, A0A1I2K1T3)
  5-amino-1-(5-phospho-beta-D-ribosyl)imidazole + S-adenosyl-L-methionine = 4-amino-2-methyl-5-(phosphooxymethyl)pyrimidine + CO + 5'-deoxyadenosine + formate + L-methionine + 3 H(+) [RHEA:24840]
Member: thiazole synthase (EC 2.8.1.10). Genes: thiG (SAMN05216574_107101, A0A1I2EKI2)
  [ThiS sulfur-carrier protein]-C-terminal-Gly-aminoethanethioate + 2-iminoacetate + 1-deoxy-D-xylulose 5-phosphate = [ThiS sulfur-carrier protein]-C-terminal Gly-Gly + 2-[(2R,5Z)-2-carboxy-4-methylthiazol-5(2H)-ylidene]ethyl phosphate + 2 H2O + H(+) [RHEA:26297]

Pathway: thiamine diphosphate biosynthesis (cofactor biosynthesis) in Blastococcus tunisiensis.
